Pantothenate biosynthesis I

Organism: Prunus avium
Source: Plant Reactome R-PAV-1119496; GO: pantothenate biosynthetic process (GO:0015940)

Inferred computationally, by protein orthology, from the curated rice pathway; names of forms and residue numbers follow that pathway's proteins.

Parent pathway: Cofactor biosyntheses

Steps, following the curated links (steps without a link are placed after those that make their inputs):

(1) Branched-chain amino acid aminotransferase
Reaction: 2OG + L-Val → KIV + L-Glu
Location: cytosol
Catalysed by: Homologues of cytokinin-O-glucosyltransferase 2 (LOC_OS04G25800.1), branched-chain-amino-acid:2-oxoglutarate transaminase activity (EC 2.6.1.42)
Where:
  2OG = 2-oxoglutarate(2-)
  L-Val = L-valine zwitterion
  KIV = 3-methyl-2-oxobutanoate
  L-Glu = L-glutamate(1-)
  Homologues of cytokinin-O-glucosyltransferase 2 (LOC_OS04G25800.1) = any of Pav_sc0000978.1_g020.1.mk, Pav_sc0000167.1_g070.1.mk
Follows, from another pathway: dihydroxy-acid dehydratase (in Valine biosynthesis)
Next: step 2

(2) 3-methyl-2-oxobutanoate hydroxymethyltransferase
Reaction: 5,10-methylene-THF + KIV + H2O → 2-dehydropantoate + THF
Location: cytosol
Catalysed by: LOC110751737, 3-methyl-2-oxobutanoate hydroxymethyltransferase activity (EC 2.1.2.11)
Where:
  5,10-methylene-THF = (6R)-5,10-methylenetetrahydrofolic acid
  2-dehydropantoate = 2-dehydropantoic acid
  THF = (6S)-5,6,7,8-tetrahydrofolate(2-)

(3) Pantoate--beta-alanine ligase
Reaction: L-pantoate + b-Ala + ATP → PanK + PPi + AMP
Location: cytosol
Catalysed by: PANC, pantoate-beta-alanine ligase activity (EC 6.3.2.1)
Where:
  L-pantoate = (R)-pantoate
  b-Ala = beta-alanine zwitterion
  PanK = (R)-pantothenate
Leads on, in another pathway, to: Pantothenate kinase (in Pantothenate and coenzyme A biosynthesis III)

Members (4): LOC110751737, PANC, Pav_sc0000167.1_g070.1.mk, Pav_sc0000978.1_g020.1.mk